MapMan bin: RNA biosynthesis > transcriptional regulation > MYB  transcription factor superfamily
Species: Chara braunii
Database: MapMan bin assignment (PLAZA 5.0)
Identifier: 15.5.2
Parent bin: RNA biosynthesis > transcriptional regulation
Child terms with annotated genes: RNA biosynthesis > transcriptional regulation > MYB  transcription factor superfamily > transcription factor (MYB) (8); RNA biosynthesis > transcriptional regulation > MYB  transcription factor superfamily > transcription factor (MYB-related) (4); RNA biosynthesis > transcriptional regulation > MYB  transcription factor superfamily > transcription factor (GARP) (3); RNA biosynthesis > transcriptional regulation > MYB  transcription factor superfamily > transcription factor (REVEILLE) (1)

RNA biosynthesis > transcriptional regulation > MYB  transcription factor superfamily > transcription factor (MYB) (8):
CBR_g66784, CBR_g15946, CBR_g2777, CBR_g50660, CBR_g8575, CBR_g18982, CBR_g23791, CBR_g31206

RNA biosynthesis > transcriptional regulation > MYB  transcription factor superfamily > transcription factor (MYB-related) (4):
CBR_g17970, CBR_g26407, CBR_g34447, CBR_g40422

RNA biosynthesis > transcriptional regulation > MYB  transcription factor superfamily > transcription factor (GARP) (3):
CBR_g3557, CBR_g4445, CBR_g57032

RNA biosynthesis > transcriptional regulation > MYB  transcription factor superfamily > transcription factor (REVEILLE) (1):
CBR_g855
